One subsystem of AGORA2 Bradyrhizobium yuanmingense BR3267, a genome-scale metabolic model of Bradyrhizobium yuanmingense BR3267, version 2.01: 18 reactions and 3 genes.

1. Hydrolysis of L-alanyl-L-aspartate, EC 3.4.11.23
   L-alanyl-L-aspartate + Water <-> L-alanine + L-aspartate  (cytosol)
   Genes: AOQ72_RS12475 or AOQ72_RS23810 or AOQ72_RS17695
   MetaNetX MNXR63966

2. Hydrolysis of L-alanyl-L-glutamine, EC 3.4.11.23
   L-alanyl-L-glutamine + Water <-> L-alanine + L-glutamine  (cytosol)
   Genes: AOQ72_RS12475 or AOQ72_RS23810 or AOQ72_RS17695
   MetaNetX MNXR63967

3. Hydrolysis of L-alanyl-L-glutamate, EC 3.4.11.23
   L-alanyl-L-glutamate + Water <-> L-alanine + L-glutamate  (cytosol)
   Genes: AOQ72_RS12475 or AOQ72_RS23810 or AOQ72_RS17695
   MetaNetX MNXR46338

4. Hydrolysis of L-alanylglycine, EC 3.4.11.23
   L-alanylglycine + Water <-> L-alanine + Glycine  (cytosol)
   Genes: AOQ72_RS12475 or AOQ72_RS23810 or AOQ72_RS17695
   MetaNetX MNXR63968

5. Hydrolysis of L-alanyl-L-histidine, EC 3.4.11.23
   L-alanyl-L-histidine + Water <-> L-alanine + L-histidine  (cytosol)
   Genes: AOQ72_RS12475 or AOQ72_RS23810 or AOQ72_RS17695
   MetaNetX MNXR63969

6. Hydrolysis of L-alanyl-L-leucine, EC 3.4.11.23
   L-alanyl-L-leucine + Water <-> L-alanine + L-leucine  (cytosol)
   Genes: AOQ72_RS12475 or AOQ72_RS23810 or AOQ72_RS17695
   MetaNetX MNXR14387

7. Hydrolysis of L-alanyl-L-threonine, EC 3.4.11.23
   L-alanyl-L-threonine + Water <-> L-alanine + L-threonine  (cytosol)
   Genes: AOQ72_RS12475 or AOQ72_RS23810 or AOQ72_RS17695
   MetaNetX MNXR80879

8. Hydrolysis of L-methionyl-L-alanine, EC 3.4.11.23
   Water + L-methionyl-L-alanine <-> L-alanine + L-methionine  (cytosol)
   Genes: AOQ72_RS12475 or AOQ72_RS23810 or AOQ72_RS17695
   MetaNetX MNXR80876

9. Hydrolysis of Glycyl-L-methionine, EC 3.4.11.23
   Glycyl-L-methionine + Water <-> Glycine + L-methionine  (cytosol)
   Genes: AOQ72_RS12475 or AOQ72_RS23810 or AOQ72_RS17695
   MetaNetX MNXR63965

10. Hydrolysis of Glycyl-L-asparagine, EC 3.4.11.23
   Glycyl-L-asparagine + Water <-> L-asparagine + Glycine  (cytosol)
   Genes: AOQ72_RS12475 or AOQ72_RS23810 or AOQ72_RS17695
   MetaNetX MNXR63971

11. Hydrolysis of Glycyl-L-aspartate, EC 3.4.11.23
   Glycyl-L-aspartate + Water <-> L-aspartate + Glycine  (cytosol)
   Genes: AOQ72_RS12475 or AOQ72_RS23810 or AOQ72_RS17695
   MetaNetX MNXR63975

12. Hydrolysis of Glycyl-L-glutamine, EC 3.4.11.23
   Glycyl-L-glutamine + Water <-> L-glutamine + Glycine  (cytosol)
   Genes: AOQ72_RS12475 or AOQ72_RS23810 or AOQ72_RS17695
   MetaNetX MNXR63972

13. Hydrolysis of Glycyl-L-glutamate, EC 3.4.11.23
   Glycyl-L-glutamate + Water <-> L-glutamate + Glycine  (cytosol)
   Genes: AOQ72_RS12475 or AOQ72_RS23810 or AOQ72_RS17695
   MetaNetX MNXR63973

14. Hydrolysis of Glycylleucine, EC 3.4.11.2
   Glycylleucine + Water <-> Glycine + L-leucine  (cytosol)
   Genes: AOQ72_RS12475 or AOQ72_RS23810 or AOQ72_RS17695
   MetaNetX MNXR100349

15. Hydrolysis of Glycylphenylalanine, EC 3.4.11.2
   Glycylphenylalanine + Water <-> Glycine + L-phenylalanine  (cytosol)
   Genes: AOQ72_RS12475 or AOQ72_RS23810 or AOQ72_RS17695
   MetaNetX MNXR100357

16. Hydrolysis of Prolylglycine, EC 3.4.13.18
   Glycylproline + Water <-> Glycine + L-proline  (cytosol)
   Genes: AOQ72_RS12475 or AOQ72_RS23810 or AOQ72_RS17695
   MetaNetX MNXR100360

17. Hydrolysis of Glycyl-L-tyrosine, EC 3.4.11.23
   Glycyl-L-tyrosine + Water <-> Glycine + L-tyrosine  (cytosol)
   Genes: AOQ72_RS12475 or AOQ72_RS23810 or AOQ72_RS17695
   MetaNetX MNXR29607

18. Gly-Cys aminopeptidase
   Gly-Cys + Water -> L-cysteine + Glycine  (cytosol)
   Genes: AOQ72_RS12475 or AOQ72_RS23810 or AOQ72_RS17695
   MetaNetX MNXR29604

Subsystem: Peptide metabolism